Chromatin organisation > nucleosome remodeling > SWI/SNF chromatin remodeling complexes > BAF-type modules > component AN3/GIF
Tarenaya hassleriana, MapMan bin assignment (PLAZA 5.0)

Identifier: 12.4.1.2.1
Parent bin: Chromatin organisation > nucleosome remodeling > SWI/SNF chromatin remodeling complexes > BAF-type modules

Genes assigned to this bin (2):
- THA.LOC104799252
- THA.LOC104802838
